nitrate reduction II (assimilatory)

Organism: Phaseolus vulgaris
Source: CommonbeanCyc enzyme list, placed on PMN pathways by enzyme name (computationally predicted pathway/genome database)

Identifier: PWY-381
Synonyms: nitrate assimilation
Pathway class: Nitrate Reduction
Evidence in the reference record: computational

Summary (from the reference record of this pathway):
In plants, nitrate is an important source of nitrogen. Nitrate assimilation begins with the uptake of nitrate from the soil by the root. Root epidermal and cortical cells are the first to actively transport nitrate into their cytosols. Nitrate then crosses the endodermis of the root and is released into the xylem. After long distance transport up the xylem, nitrate is again actively transported into the cells of the leaf. Once in the cell, nitrate can be stored in the vacuole (due to toxicity) or reduced to nitrite by the enzyme nitrate reductase (NR). Nitrite is transported into the chloroplast, where it is reduced to ammonia by nitrite reductase (NiR). The final step of the pathway is the incorporation of ammonia into glutamine by glutamine synthetase.

Reaction steps:
1. H+ + nitrate + NADH => nitrite + H2O + NAD+ (EC 1.7.1.1; NITRATE-REDUCTASE-NADH-RXN)
   enzyme: nitrate reductase, encoded by Phvul.008G168000, Phvul.009G121000
2. nitrite + 6 reduced ferredoxin [iron-sulfur] cluster + 8 H+ => ammonium + 2 H2O + 6 oxidized ferredoxin [iron-sulfur] cluster (EC 1.7.7.1; FERREDOXIN--NITRITE-REDUCTASE-RXN)
   enzyme: ferredoxin--nitrite reductase, encoded by Phvul.003G292100
3. ammonium + L-glutamate + ATP => H+ + L-glutamine + ADP + phosphate (EC 6.3.1.2; GLUTAMINESYN-RXN)
   enzyme: glutamine synthetase, encoded by Phvul.006G155800, Phvul.007G152500, Phvul.004G148300, Phvul.001G229500, Phvul.008G237400, Phvul.008G237500

Genes (9): Phvul.008G168000, Phvul.009G121000, Phvul.003G292100, Phvul.006G155800, Phvul.007G152500, Phvul.004G148300, Phvul.001G229500, Phvul.008G237400, Phvul.008G237500
